EMBL GEMs Arachidicoccus rhizosphaerae Vu 144: Nucleotide Metabolism
Organism: Arachidicoccus rhizosphaerae Vu 144
3 reactions and 3 genes.
The model file names no subsystems; reactions are grouped by the subsystem or pathway that their identifiers have in BiGG, VMH, KEGG or MetaCyc, so a group may be only a fragment of its pathway.

1. Adenylate kinase (Inorganic triphosphate) (ADK2), EC 2.7.4.3
   AMP + Inorganic triphosphate ⇌ ADP + Diphosphate  (cytosol)
   Genes: WP_091398025.1

2. CMP deaminase (CMPDAi), EC 3.5.4.12
   CMP + H+ + H2O → Ammonium + UMP  (cytosol)
   Genes: WP_091396921.1

3. CTP synthase  NH3 (CTPS1), EC 6.3.4.2
   ATP + Ammonium + UTP → ADP + CTP + 2 H+ + Phosphate  (cytosol)
   Genes: WP_091400655.1

Genes: WP_091398025.1, WP_091396921.1, WP_091400655.1